A KEGG organism pathway
Organism: Lactobacillus apis (Prokaryotes > Bacteria > Bacilli > Lactobacillus)
Projected from a reference pathway through KEGG orthologs, so not all of it need apply to this organism.
Only part of this genome's gene assignments is listed here.

## Reactions
* L-Leucine <=> 4-Methyl-2-oxopentanoate. L-Leucine + 2-Oxoglutarate <=> 4-Methyl-2-oxopentanoate + L-Glutamate (R01090, EC 2.6.1.42). Catalysed by branched-chain amino acid aminotransferase: DKL56_07645.
* Acetyl-CoA <=> Acetoacetyl-CoA. 2 Acetyl-CoA <=> CoA + Acetoacetyl-CoA (R00238, EC 2.3.1.9). Catalysed by acetyl-CoA C-acetyltransferase: DKL56_02385.
* Acetyl-CoA + Acetoacetyl-CoA => (S)-3-Hydroxy-3-methylglutaryl-CoA. (S)-3-Hydroxy-3-methylglutaryl-CoA + CoA <=> Acetyl-CoA + H2O + Acetoacetyl-CoA (R01978, EC 2.3.3.10). Catalysed by hydroxymethylglutaryl-CoA synthase: DKL56_02395.
* (S)-3-Hydroxyisobutyrate <=> (S)-Methylmalonate semialdehyde. (S)-3-Hydroxyisobutyrate + NAD+ <=> (S)-Methylmalonate semialdehyde + NADH + H+ (R05066, EC 1.1.1.31). Catalysed by 3-hydroxyisobutyrate dehydrogenase: DKL56_00275.
* L-Valine <=> 3-Methyl-2-oxobutanoic acid. L-Valine + 2-Oxoglutarate <=> 3-Methyl-2-oxobutanoic acid + L-Glutamate (R01214, EC 2.6.1.42). Catalysed by branched-chain amino acid aminotransferase: DKL56_07645.
* L-Isoleucine <=> (S)-3-Methyl-2-oxopentanoic acid. L-Isoleucine + 2-Oxoglutarate <=> (S)-3-Methyl-2-oxopentanoic acid + L-Glutamate (R02199, EC 2.6.1.42). Catalysed by branched-chain amino acid aminotransferase: DKL56_07645.

The pathway described above: Valine, leucine and isoleucine degradation - Lactobacillus apis
KEGG pathway lapi00280
Class: Metabolism > Amino acid metabolism
